A KEGG organism pathway
Organism: Spiroplasma monobiae (Prokaryotes > Bacteria > Mycoplasmatota > Spiroplasma)
Derived from the reference map by orthology, which does not show that the pathway is active here.
Only part of this genome's gene assignments is listed here.

Genes:
ligA (SMONO_v1c01120): DNA ligase (NAD+) [K01972; EC 6.5.1.2]
dnaC (SMONO_v1c00250): replicative DNA helicase [K02314; EC 5.6.2.3]
dnaG (SMONO_v1c05470): DNA primase [K02316; EC 2.7.7.101]
polA (SMONO_v1c06810): DNA polymerase I [K02335; EC 2.7.7.7]
dnaE (SMONO_v1c06820): DNA polymerase III subunit alpha [K02337; EC 2.7.7.7]
dnaN (SMONO_v1c00020): DNA polymerase III subunit beta [K02338; EC 2.7.7.7]
holA (SMONO_v1c04470): DNA polymerase III subunit delta [K02340; EC 2.7.7.7]
holB (SMONO_v1c00100): DNA polymerase III subunit delta' [K02341; EC 2.7.7.7]
dnaX (SMONO_v1c00070): DNA polymerase III subunit gamma/tau [K02343; EC 2.7.7.7]
rnhB (SMONO_v1c02580): ribonuclease HII [K03470; EC 3.1.26.4]
rnhC (SMONO_v1c05810): ribonuclease HIII [K03471; EC 3.1.26.4]
polC (SMONO_v1c05610): DNA polymerase III subunit alpha, Gram-positive type [K03763; EC 2.7.7.7]

Name of this pathway: DNA replication - Spiroplasma monobiae
KEGG pathway smoo03030
Class: Genetic Information Processing > Replication and repair
